Pathway: Tyrosine metabolism - Roseibium aggregatum
KEGG pathway ragg00350
Organism: Roseibium aggregatum (Prokaryotes > Bacteria > Alphaproteobacteria > Roseibium)
Genes are placed on KEGG's reference pathway by orthology. The organism may not use every step.
Class: Metabolism > Amino acid metabolism

## Tyrosine degradation, tyrosine => homogentisate (module M00044, partly present)
Step 1: L-Tyrosine <=> 3-(4-Hydroxyphenyl)pyruvate. L-Tyrosine + 2-Oxoglutarate <=> 3-(4-Hydroxyphenyl)pyruvate + L-Glutamate (R00734, EC 2.6.1.1, 2.6.1.9). Catalysed by aspartate aminotransferase: QUB73_02855, QUB73_08900; histidinol-phosphate aminotransferase: hisC (QUB73_01300), hisC (QUB73_02395).
Step 2: 3-(4-Hydroxyphenyl)pyruvate => Homogentisate. 3-(4-Hydroxyphenyl)pyruvate + Oxygen <=> Homogentisate + CO2 (R02521, EC 1.13.11.27). Catalysed by 4-hydroxyphenylpyruvate dioxygenase: hppD (QUB73_01220).
Step 3: Homogentisate => 4-Maleylacetoacetate. Homogentisate + Oxygen <=> 4-Maleylacetoacetate (R02519, EC 1.13.11.5). Catalysed by homogentisate 1,2-dioxygenase: hmgA (QUB73_20500).
Step 4: 4-Maleylacetoacetate <=> 4-Fumarylacetoacetate (R03181, EC 5.2.1.2). Catalysed by maleylacetoacetate isomerase: maiA (QUB73_00815), QUB73_04960.
Step 5: 4-Fumarylacetoacetate => Acetoacetate + Fumarate. Acetoacetate + Fumarate <=> 4-Fumarylacetoacetate + H2O (R01364, EC 3.7.1.2). Catalysed by fumarylacetoacetate (FAA) hydrolase: QUB73_20495.

## Homoprotocatechuate degradation, homoprotocatechuate => 2-oxohept-3-enedioate (module M00533, partly present)
Step 1: 3,4-Dihydroxyphenylacetate <=> 2-Hydroxy-5-carboxymethylmuconate semialdehyde. 3,4-Dihydroxyphenylacetate + Oxygen <=> 2-Hydroxy-5-carboxymethylmuconate semialdehyde (R03303, EC 1.13.11.15). Catalysed by 3,4-dihydroxyphenylacetate 2,3-dioxygenase: hpaD (QUB73_07660).
Step 2: 2-Hydroxy-5-carboxymethylmuconate semialdehyde <=> 5-Carboxymethyl-2-hydroxymuconate. 2-Hydroxy-5-carboxymethylmuconate semialdehyde + NAD+ + H2O <=> 5-Carboxymethyl-2-hydroxymuconate + NADH + H+ (R04418, EC 1.2.1.60). Catalysed by 5-carboxymethyl-2-hydroxymuconic-semialdehyde dehydrogenase: hpaE (QUB73_07665).
Step 3: 5-Carboxymethyl-2-hydroxymuconate <=> 5-Carboxy-2-oxohept-3-enedioate (R04379, EC 5.3.3.10). Catalysed by 5-carboxymethyl-2-hydroxymuconate isomerase: QUB73_05025, QUB73_07670.
Step 4: 5-Carboxy-2-oxohept-3-enedioate => 2-Hydroxyhepta-2,4-dienedioate. Reaction R04380. No gene is listed for this step.
Step 5: 2-Hydroxyhepta-2,4-dienedioate <=> 2-Oxohept-3-enedioate. Reaction R04134. No gene is listed for this step.

## Catecholamine biosynthesis, tyrosine => dopamine => noradrenaline => adrenaline (module M00042, partly present)
Step 1: L-Tyrosine => 3,4-Dihydroxy-L-phenylalanine. L-Tyrosine + Oxygen <=> 3,4-Dihydroxy-L-phenylalanine + H2O (R00731, EC 1.14.18.1). Catalysed by tyrosinase: QUB73_14050.
Step 2: 3,4-Dihydroxy-L-phenylalanine => Dopamine. 3,4-Dihydroxy-L-phenylalanine <=> Dopamine + CO2 (R02080, EC 4.1.1.28). Catalysed by aromatic-L-amino-acid/L-tryptophan decarboxylase: QUB73_07650, QUB73_26225.
Step 3: Dopamine => L-Noradrenaline. Reaction R02535. No gene is listed for this step.
Step 4: L-Noradrenaline => L-Adrenaline. Reaction R02533. No gene is listed for this step.

## Further reactions
  5,6-Dihydroxyindole => Indole-5,6-quinone. 2 5,6-Dihydroxyindole + Oxygen <=> 2 Indole-5,6-quinone + 2 H2O (R04884, EC 1.14.18.1). Catalysed by tyrosinase: QUB73_14050.
  L-Tyrosine => Tyramine. L-Tyrosine <=> Tyramine + CO2 (R00736, EC 4.1.1.28). Catalysed by aromatic-L-amino-acid/L-tryptophan decarboxylase: QUB73_07650, QUB73_26225.
  3-Fumarylpyruvate => Pyruvate + Fumarate. 3-Fumarylpyruvate + H2O <=> Fumarate + Pyruvate (R01085, EC 3.7.1.20). Catalysed by fumarylpyruvate hydrolase: QUB73_08275.
  4-Hydroxyphenylacetate => 3,4-Dihydroxyphenylacetate. 4-Hydroxyphenylacetate + Oxygen + NADH + H+ <=> 3,4-Dihydroxyphenylacetate + NAD+ + H2O (R02698, EC 1.14.14.9). Catalysed by 4-hydroxyphenylacetate 3-monooxygenase: QUB73_17260.
  L-Tyrosine => Dopaquinone. 3,4-Dihydroxy-L-phenylalanine + L-Tyrosine + Oxygen <=> Dopaquinone + 3,4-Dihydroxy-L-phenylalanine + H2O (R02078, EC 1.14.18.1). Catalysed by tyrosinase: QUB73_14050.
  2-Hydroxyhepta-2,4-dienedioate => 2,4-Dihydroxyhept-2-enedioate. 2-Hydroxyhepta-2,4-dienedioate + H2O <=> 2,4-Dihydroxyhept-2-enedioate (R06897, EC 4.2.1.-). Catalysed by 2-oxo-hept-3-ene-1,7-dioate hydratase: hpaH (QUB73_05005), hpaH (QUB73_07640).
  2,4-Dihydroxyhept-2-enedioate => Succinate semialdehyde. Succinate semialdehyde + Pyruvate <=> 2,4-Dihydroxyhept-2-enedioate (R01647, EC 4.1.2.52). Catalysed by 4-hydroxy-2-oxoheptanedioate aldolase: QUB73_05010, hpaI (QUB73_07635), QUB73_11720.
  Succinate semialdehyde => Succinate. Succinate semialdehyde + NAD+ + H2O <=> Succinate + NADH + H+ (R00713, EC 1.2.1.16). Catalysed by succinate-semialdehyde dehydrogenase / glutarate-semialdehyde dehydrogenase: QUB73_04995, QUB73_16975, QUB73_21765, QUB73_28285, QUB73_29580.
  Succinate semialdehyde => Succinate. Succinate semialdehyde + NADP+ + H2O <=> Succinate + NADPH + H+ (R00714, EC 1.2.1.16, 1.2.1.79). Catalysed by succinate-semialdehyde dehydrogenase / glutarate-semialdehyde dehydrogenase: QUB73_04995, QUB73_16975, QUB73_21765, QUB73_28285, QUB73_29580.
  2-Oxohept-3-enedioate => 2,4-Dihydroxyhept-2-enedioate. 2-Oxohept-3-enedioate + H2O <=> 2,4-Dihydroxyhept-2-enedioate (R04132, EC 4.2.1.-). Catalysed by 2-oxo-hept-3-ene-1,7-dioate hydratase: hpaH.
  3-Hydroxyphenylacetate => 3,4-Dihydroxyphenylacetate. 3-Hydroxyphenylacetate + Oxygen + NADH + H+ <=> 3,4-Dihydroxyphenylacetate + NAD+ + H2O (R03299, EC 1.14.14.9). Catalysed by 4-hydroxyphenylacetate 3-monooxygenase: QUB73_17260.
  3,4-Dihydroxyphenylethyleneglycol <=> 3,4-Dihydroxymandelaldehyde. 3,4-Dihydroxyphenylethyleneglycol + NAD+ <=> 3,4-Dihydroxymandelaldehyde + NADH + H+ (R04880, EC 1.1.1.1). Catalysed by alcohol dehydrogenase: QUB73_08445; S-(hydroxymethyl)glutathione dehydrogenase / alcohol dehydrogenase: QUB73_16725.
